A KEGG organism pathway
Organism: Shewanella baltica OS195 (Prokaryotes > Bacteria > other Gammaproteobacteria > Shewanella)
Derived from the reference map by orthology, which does not show that the pathway is active here.

Reaction sequence 1:
1. Oxaloacetate => Phosphoenolpyruvate. ATP + Oxaloacetate <=> ADP + Phosphoenolpyruvate + CO2 (R00341, EC 4.1.1.49). Catalysed by phosphoenolpyruvate carboxykinase (ATP): Sbal195_0149.
2. Phosphoenolpyruvate <=> 2-Phospho-D-glycerate. 2-Phospho-D-glycerate <=> Phosphoenolpyruvate + H2O (R00658, EC 4.2.1.11). Catalysed by enolase 1/2/3: Sbal195_3279.
3. 2-Phospho-D-glycerate <=> 3-Phospho-D-glycerate (R01518, EC 5.4.2.12). Catalysed by 2,3-bisphosphoglycerate-independent phosphoglycerate mutase: Sbal195_0047.
4. 3-Phospho-D-glycerate <=> 3-Phospho-D-glyceroyl phosphate. ATP + 3-Phospho-D-glycerate <=> ADP + 3-Phospho-D-glyceroyl phosphate (R01512, EC 2.7.2.3). Catalysed by phosphoglycerate kinase: Sbal195_3657.
5. 3-Phospho-D-glyceroyl phosphate <=> D-Glyceraldehyde 3-phosphate. D-Glyceraldehyde 3-phosphate + Orthophosphate + NAD+ <=> 3-Phospho-D-glyceroyl phosphate + NADH + H+ (R01061, EC 1.2.1.12). Catalysed by glyceraldehyde 3-phosphate dehydrogenase (phosphorylating): Sbal195_2203, Sbal195_2205.
6. D-Glyceraldehyde 3-phosphate <=> Glycerone phosphate (R01015, EC 5.3.1.1). Catalysed by triosephosphate isomerase (TIM): Sbal195_3421.
7. Glycerone phosphate + D-Glyceraldehyde 3-phosphate <=> D-Fructose 1,6-bisphosphate. D-Fructose 1,6-bisphosphate <=> Glycerone phosphate + D-Glyceraldehyde 3-phosphate (R01068, EC 4.1.2.13). Catalysed by fructose-bisphosphate aldolase, class II: Sbal195_3656.
8. D-Fructose 1,6-bisphosphate => D-Fructose 6-phosphate. D-Fructose 1,6-bisphosphate + H2O <=> D-Fructose 6-phosphate + Orthophosphate (R00762, EC 3.1.3.11). Catalysed by fructose-1,6-bisphosphatase I: Sbal195_3844.

Reaction sequence 2:
1. Pyruvate + Thiamin diphosphate => 2-(alpha-Hydroxyethyl)thiamine diphosphate. Pyruvate + Thiamin diphosphate <=> 2-(alpha-Hydroxyethyl)thiamine diphosphate + CO2 (R00014, EC 1.2.4.1). Catalysed by pyruvate dehydrogenase E1 component: Sbal195_4054.
2. 2-(alpha-Hydroxyethyl)thiamine diphosphate + Enzyme N6-(lipoyl)lysine <=> [Dihydrolipoyllysine-residue acetyltransferase] S-acetyldihydrolipoyllysine + Thiamin diphosphate (R03270, EC 1.2.4.1). Catalysed by pyruvate dehydrogenase E1 component: Sbal195_4054.
3. [Dihydrolipoyllysine-residue acetyltransferase] S-acetyldihydrolipoyllysine <=> Acetyl-CoA + Enzyme N6-(dihydrolipoyl)lysine. Acetyl-CoA + Enzyme N6-(dihydrolipoyl)lysine <=> CoA + [Dihydrolipoyllysine-residue acetyltransferase] S-acetyldihydrolipoyllysine (R02569, EC 2.3.1.12). Catalysed by pyruvate dehydrogenase E2 component (dihydrolipoyllysine-residue acetyltransferase): Sbal195_4053.
- Alternative to steps 1-3: Pyruvate => Acetyl-CoA. Pyruvate + CoA + NAD+ <=> Acetyl-CoA + CO2 + NADH + H+ (R00209, EC 1.2.1.104). Catalysed by pyruvate dehydrogenase E1 component: Sbal195_4054; dihydrolipoyl dehydrogenase: Sbal195_4052; pyruvate dehydrogenase E2 component (dihydrolipoyllysine-residue acetyltransferase): Sbal195_4053.
4. Enzyme N6-(dihydrolipoyl)lysine <=> Enzyme N6-(lipoyl)lysine. Enzyme N6-(dihydrolipoyl)lysine + NAD+ <=> Enzyme N6-(lipoyl)lysine + NADH + H+ (R07618, EC 1.8.1.4). Catalysed by dihydrolipoyl dehydrogenase: Sbal195_4052.

Reaction sequence 3 (genes listed for only part of it):
1. alpha-D-Glucose => alpha-D-Glucose 6-phosphate. ATP + alpha-D-Glucose <=> ADP + alpha-D-Glucose 6-phosphate (R01786, EC 2.7.1.2). Catalysed by glucokinase: Sbal195_1433.
2. alpha-D-Glucose 6-phosphate <=> D-Fructose 6-phosphate (R13199, EC 5.3.1.9). Catalysed by glucose-6-phosphate isomerase: Sbal195_1144.
3. D-Fructose 6-phosphate => D-Fructose 1,6-bisphosphate. Reaction R00756 or R05805. No gene is listed for this step.
4. D-Fructose 1,6-bisphosphate <=> Glycerone phosphate + D-Glyceraldehyde 3-phosphate. Reaction R01068 (Sbal195_3656), as in step 7 of reaction sequence 1.
5. Glycerone phosphate <=> D-Glyceraldehyde 3-phosphate. Reaction R01015 (Sbal195_3421), as in step 6 of reaction sequence 1.
6. D-Glyceraldehyde 3-phosphate <=> 3-Phospho-D-glyceroyl phosphate. Reaction R01061 (Sbal195_2203, Sbal195_2205), as in step 5 of reaction sequence 1.
7. 3-Phospho-D-glyceroyl phosphate <=> 3-Phospho-D-glycerate. Reaction R01512 (Sbal195_3657), as in step 4 of reaction sequence 1.
8. 3-Phospho-D-glycerate <=> 2-Phospho-D-glycerate. Reaction R01518 (Sbal195_0047), as in step 3 of reaction sequence 1.
9. 2-Phospho-D-glycerate <=> Phosphoenolpyruvate. Reaction R00658 (Sbal195_3279), as in step 2 of reaction sequence 1.
10. Phosphoenolpyruvate => Pyruvate. ATP + Pyruvate <=> ADP + Phosphoenolpyruvate (R00200, EC 2.7.1.40). Catalysed by pyruvate kinase: Sbal195_2173.

Further reactions:
- alpha-D-Glucose <=> beta-D-Glucose (R01602, EC 5.1.3.3). Catalysed by aldose 1-epimerase: Sbal195_0660.
- beta-D-Glucose => beta-D-Glucose 6-phosphate. ATP + beta-D-Glucose <=> ADP + beta-D-Glucose 6-phosphate (R01600, EC 2.7.1.2). Catalysed by glucokinase: Sbal195_1433.
- alpha-D-Glucose 6-phosphate <=> beta-D-Glucose 6-phosphate (R02739, EC 5.1.3.15, 5.3.1.9). Catalysed by glucose-6-phosphate 1-epimerase: Sbal195_1765; glucose-6-phosphate isomerase: Sbal195_1144.
- alpha-D-Glucose 6-phosphate <=> beta-D-Fructose 6-phosphate (R02740, EC 5.3.1.9). Catalysed by glucose-6-phosphate isomerase: Sbal195_1144.
- Pyruvate <=> Phosphoenolpyruvate. ATP + Pyruvate + H2O <=> AMP + Phosphoenolpyruvate + Orthophosphate (R00199, EC 2.7.9.2). Catalysed by pyruvate, water dikinase: Sbal195_2601.
- Acetate => Acetyl-CoA. ATP + Acetate + CoA <=> AMP + Diphosphate + Acetyl-CoA (R00235, EC 6.2.1.1). Catalysed by acetyl-CoA synthetase: Sbal195_1791.
- Acetaldehyde <=> Acetate. Acetaldehyde + NADP+ + H2O <=> Acetate + NADPH + H+ (R00711, EC 1.2.1.-). Catalysed by aldehyde dehydrogenase: Sbal195_0251.
- Ethanol <=> Acetaldehyde. Ethanol + NAD+ <=> Acetaldehyde + NADH + H+ (R00754, EC 1.1.1.1). Catalysed by S-(hydroxymethyl)glutathione dehydrogenase / alcohol dehydrogenase: Sbal195_2526; acetaldehyde dehydrogenase / alcohol dehydrogenase: Sbal195_1955; alcohol dehydrogenase: Sbal195_1348.
- D-Glucose 1-phosphate <=> alpha-D-Glucose 6-phosphate (R00959, EC 5.4.2.2). Catalysed by phosphoglucomutase: Sbal195_2196.
- D-Glucose => alpha-D-Glucose 6-phosphate. Protein N(pi)-phospho-L-histidine + D-Glucose <=> Protein histidine + alpha-D-Glucose 6-phosphate (R02738, EC 2.7.1.199). Catalysed by sugar PTS system EIIA component: Sbal195_2467; glucose PTS system EIICB or EIICBA component: Sbal195_1475.
- Salicin => Salicin 6-phosphate. Protein N(pi)-phospho-L-histidine + Salicin <=> Protein histidine + Salicin 6-phosphate (R04394, EC 2.7.1.-). Catalysed by sugar PTS system EIIA component: Sbal195_2467.
- Arbutin => Arbutin 6-phosphate. Protein N(pi)-phospho-L-histidine + Arbutin <=> Protein histidine + Arbutin 6-phosphate (R05132, EC 2.7.1.-). Catalysed by sugar PTS system EIIA component: Sbal195_2467.

This pathway is Glycolysis / Gluconeogenesis - Shewanella baltica OS195.
KEGG pathway sbn00010
Class: Metabolism > Carbohydrate metabolism

Modules complete in this genome:
- Glycolysis, core module involving three-carbon compounds (M00002)
- Gluconeogenesis, oxaloacetate => fructose-6P (M00003)
- Pyruvate oxidation, pyruvate => acetyl-CoA (M00307)
